Anaplerotic Reactions in Parvularcula bermudensis HTCC2503
Subsystem of EMBL GEMs Parvularcula bermudensis HTCC2503, a genome-scale metabolic model of Parvularcula bermudensis HTCC2503. It holds 5 reactions and 6 genes.
The model file names no subsystems; reactions are grouped by the subsystem or pathway that their identifiers have in BiGG, VMH, KEGG or MetaCyc, so a group may be only a fragment of its pathway.

reaction | equation | compartment | EC | gene rule | PMID
Isocitrate lyase | Isocitrate -> Glyoxylate + Succinate | cytosol | 4.1.3.1 | WP_013300029.1 | -
Malate synthase | Acetyl-CoA + Glyoxylate + H2O -> CoA + H+ + L-Malate | cytosol | 2.3.3.9 | WP_013301209.1 | -
Malic enzyme (NADP) | L-Malate + NADP+ -> CO2 + NADPH + Pyruvate | cytosol | 1.1.1.40 | WP_013300019.1 | -
Inorganic diphosphatase | H2O + Diphosphate -> H+ + 2 Phosphate | cytosol | 3.6.1.1 | WP_013299271.1 or WP_013299668.1 or WP_013301211.1 | -
Inorganic triphosphatase | H2O + Inorganic triphosphate -> H+ + Phosphate + Diphosphate | cytosol | 3.6.1.25 | WP_013299271.1 or WP_013301211.1 | -

Genes: WP_013300029.1, WP_013301209.1, WP_013300019.1, WP_013299271.1, WP_013299668.1, WP_013301211.1